Organism: Fermentimonas caenicola. Proteins placed by automatic annotation (unreviewed entries).

Sub-pathway: (S)-dihydroorotate from bicarbonate
Step 1 of 3: carbamoyl-phosphate synthase (glutamine-hydrolyzing) (EC 6.3.5.5); glutaminase (EC 3.5.1.2). Genes: CPA1 (ING2E5B_1107, A0A098BYW9)
  hydrogencarbonate + L-glutamine + 2 ATP + H2O = carbamoyl phosphate + L-glutamate + 2 ADP + phosphate + 2 H(+) [RHEA:18633]
  L-glutamine + H2O = L-glutamate + NH4(+) [RHEA:15889]
Step 2 of 3: aspartate carbamoyltransferase (EC 2.1.3.2). Genes: pyrB (ING2E5B_1241, A0A098C0N6)
  carbamoyl phosphate + L-aspartate = N-carbamoyl-L-aspartate + phosphate + H(+) [RHEA:20013]

Sub-pathway: UMP from orotate
Step 1 of 2: orotate phosphoribosyltransferase (EC 2.4.2.10). Genes: pyrE (ING2E5B_2028, A0A098C4A0)
  orotidine 5'-phosphate + diphosphate = orotate + 5-phospho-alpha-D-ribose 1-diphosphate [RHEA:10380]
Step 2 of 2: orotidine-5'-phosphate decarboxylase (EC 4.1.1.23). Genes: pyrF (ING2E5B_1013, A0A098C021)
  orotidine 5'-phosphate + H(+) = UMP + CO2 [RHEA:11596]

Not placed at a step:
Member. Genes: pyrD (ING2E5B_1033, A0A098C045)
  (S)-dihydroorotate + A = orotate + AH2 [RHEA:18073]
Other members. Genes: ING2E5B_2366 (A0A098C3R8), ING2E5B_1970 (A0A098C450)

Pathway: UMP biosynthesis via de novo pathway (pyrimidine metabolism) in Fermentimonas caenicola.
